EMBL GEMs Kosakonia cowanii 888 76: Putative Transporters
Organism: Kosakonia cowanii 888 76
3 reactions and 4 genes.
The model file names no subsystems; reactions are grouped by the subsystem or pathway that their identifiers have in BiGG, VMH, KEGG or MetaCyc, so a group may be only a fragment of its pathway.

- D-Galactarate [extracellular space] + H+ [extracellular space] <=> D-Galactarate [cytosol] + H+ [cytosol]. D-galactarte transport via proton symport, reversible, encoded by WP_076769236.1.
- D-Glucarate [extracellular space] + H+ [extracellular space] <=> D-Glucarate [cytosol] + H+ [cytosol]. D-glucarate transport via proton symport, reversible, encoded by WP_054804277.1 or WP_076769236.1 or WP_076770074.1.
- H+ [extracellular space] + Phenylpropanoate [extracellular space] <=> H+ [cytosol] + Phenylpropanoate [cytosol]. 3-phenylpropionate transport via proton symport, reversible, encoded by WP_023481229.1.